EMBL GEMs Pedobacter heparinus DSM 2366: Cofactor and Prosthetic Group Biosynthesis
Organism: Pedobacter heparinus DSM 2366
111 reactions and 99 genes.
The model file names no subsystems; reactions are grouped by the subsystem or pathway that their identifiers have in BiGG, VMH, KEGG or MetaCyc, so a group may be only a fragment of its pathway.

1. 4-amino-4-deoxychorismate synthase (ADCS), EC 2.6.1.85
   Chorismate + L-Glutamine -> 4-amino-4-deoxychorismate + L-Glutamate  (cytosol)
   Genes: WP_012781363.1 and WP_086003150.1

2. 4-aminobenzoate synthase (ADCL), EC 4.1.3.38
   4-amino-4-deoxychorismate -> 4-Aminobenzoate + H+ + Pyruvate  (cytosol)
   Genes: WP_015807667.1

3. Dihydropteroate synthase (DHPS2), EC 2.5.1.15
   4-Aminobenzoate + 6-hydroxymethyl-dihydropterin pyrophosphate -> Dihydropteroate + Diphosphate  (cytosol)
   Genes: WP_015809463.1

4. Dihydrofolate synthase (DHFS), EC 6.3.2.17
   ATP + Dihydropteroate + L-Glutamate -> ADP + 7,8-Dihydrofolate + H+ + Phosphate  (cytosol)
   Genes: WP_012781328.1

5. Dihydrofolate reductase (DHFR), EC 1.5.1.3
   7,8-Dihydrofolate + H+ + Nicotinamide adenine dinucleotide phosphate - reduced <-> Nicotinamide adenine dinucleotide phosphate + 5,6,7,8-Tetrahydrofolate  (cytosol)
   Genes: WP_012780845.1 or WP_012781579.1

6. 1-deoxy-D-xylulose 5-phosphate synthase (DXPS), EC 2.2.1.7
   Glyceraldehyde 3-phosphate + H+ + Pyruvate -> CO2 + 1-deoxy-D-xylulose 5-phosphate  (cytosol)
   Genes: WP_015809660.1

7. 1-deoxy-D-xylulose reductoisomerase (DXPRIi), EC 1.1.1.267
   1-deoxy-D-xylulose 5-phosphate + H+ + Nicotinamide adenine dinucleotide phosphate - reduced -> 2-C-methyl-D-erythritol 4-phosphate + Nicotinamide adenine dinucleotide phosphate  (cytosol)
   Genes: WP_015808981.1

8. 2-C-methyl-D-erythritol 4-phosphate cytidylyltransferase (MEPCT), EC 2.7.7.60
   2-C-methyl-D-erythritol 4-phosphate + CTP + H+ -> 4-(cytidine 5'-diphospho)-2-C-methyl-D-erythritol + Diphosphate  (cytosol)
   Genes: WP_015808389.1

9. 4-(cytidine 5'-diphospho)-2-C-methyl-D-erythritol kinase (CDPMEK), EC 2.7.1.148
   4-(cytidine 5'-diphospho)-2-C-methyl-D-erythritol + ATP -> 2-phospho-4-(cytidine 5'-diphospho)-2-C-methyl-D-erythritol + ADP + H+  (cytosol)
   Genes: WP_012781582.1

10. 2-C-methyl-D-erythritol 2,4-cyclodiphosphate synthase (MECDPS), EC 4.6.1.12
   2-phospho-4-(cytidine 5'-diphospho)-2-C-methyl-D-erythritol -> 2-C-methyl-D-erythritol 2,4-cyclodiphosphate + CMP  (cytosol)
   Genes: WP_015809859.1

11. Pyridoxine 5'-phosphate synthase (PDX5PS)
   1-deoxy-D-xylulose 5-phosphate + Nicotinamide adenine dinucleotide + O-Phospho-4-hydroxy-L-threonine -> CO2 + H+ + 2 H2O + Nicotinamide adenine dinucleotide - reduced + Pyridoxine 5'-phosphate + Phosphate  (cytosol)
   Genes: WP_012780700.1 or WP_015809613.1 or (WP_012780700.1 and WP_015809477.1) or (WP_015809477.1 and WP_015809613.1)

12. Pyridoxine 5'-phosphate oxidase (PDX5POi), EC 1.4.3.5
   O2 + Pyridoxine 5'-phosphate -> Hydrogen peroxide + Pyridoxal 5'-phosphate  (cytosol)
   Genes: WP_015807717.1

13. D-alanine transaminase (ALATA_D2)
   D-Alanine + Pyridoxal 5'-phosphate -> Pyridoxamine 5'-phosphate + Pyruvate  (cytosol)
   Genes: WP_015809659.1

14. Hypothetical enyme (HYPOE), EC 3.1.3.74
   H2O + Pyridoxamine 5'-phosphate -> Phosphate + Pyridoxamine  (cytosol)
   Genes: WP_012780268.1

15. Pyridoxamine 5'-phosphate oxidase (PYAM5PO), EC 1.4.3.5
   H2O + O2 + Pyridoxamine 5'-phosphate -> Hydrogen peroxide + Ammonium + Pyridoxal 5'-phosphate  (cytosol)
   Genes: WP_015807717.1

16. Alanine transaminase (ALATA_L2)
   L-Alanine + Pyridoxal 5'-phosphate -> Pyridoxamine 5'-phosphate + Pyruvate  (cytosol)
   Genes: WP_015809659.1

17. Pyridoxal 5-phosphate phosphatase (PYDXPP), EC 3.1.3.74
   H2O + Pyridoxal 5'-phosphate -> Phosphate + Pyridoxal  (cytosol)
   Genes: WP_012780268.1

18. Pyridoxal kinase (PYDXK), EC 2.7.1.35
   ATP + Pyridoxal -> ADP + H+ + Pyridoxal 5'-phosphate  (cytosol)

19. Pyridoxine 5-phosphate phosphatase (PDXPP), EC 3.1.3.74
   H2O + Pyridoxine 5'-phosphate -> Phosphate + Pyridoxine  (cytosol)
   Genes: WP_012780268.1

20. Thiazole phosphate synthesis (THZPSN3)
   ATP + Dehydroglycine + 1-deoxy-D-xylulose 5-phosphate + H+ + IscS with bound sulfur + Nicotinamide adenine dinucleotide phosphate - reduced -> 4-Methyl-5-(2-phosphoethyl)-thiazole + AMP + CO2 + 2 H2O + IscS sulfur acceptor protein + Nicotinamide adenine dinucleotide phosphate + Diphosphate  (cytosol)

21. Thiamine-phosphate diphosphorylase (TMPPP), EC 2.5.1.3
   2-Methyl-4-amino-5-hydroxymethylpyrimidine diphosphate + 4-Methyl-5-(2-phosphoethyl)-thiazole + H+ -> Diphosphate + Thiamin monophosphate  (cytosol)
   Genes: WP_012780298.1 or WP_015808285.1

22. Thiamine-phosphate kinase (TMPK), EC 2.7.4.16
   ATP + Thiamin monophosphate -> ADP + Thiamine diphosphate  (cytosol)
   Genes: WP_012780194.1

23. ISC Cysteine desulfuration (ICYSDS)
   L-Cysteine + IscS sulfur acceptor protein -> L-Alanine + IscS with bound sulfur  (cytosol)
   Genes: WP_012781571.1 or WP_015807391.1

24. ISC [2Fe-2S] regeneration (I2FE2SR)
   [2Fe-1S] desulfurated iron-sulfur cluster + IscS with bound sulfur + IscU scaffold protein -> 4 H+ + IscS sulfur acceptor protein + IscU with bound [2Fe-2S] cluster  (cytosol)
   Genes: WP_015807390.1 and WP_015807391.1

25. ISC [2Fe-2S] Synthesis II (I2FE2SS2)
   Flavin adenine dinucleotide reduced + 2 Fe2+ + 2 IscS with bound sulfur + IscU with bound [2Fe-2S] cluster -> Flavin adenine dinucleotide oxidized + 6 H+ + 2 IscS sulfur acceptor protein + IscU with two bound [2Fe-2S] clusters  (cytosol)

26. ISC [4Fe-4S] Reduction (I4FE4SR)
   Flavin adenine dinucleotide reduced + 2 H+ + IscU with two bound [2Fe-2S] clusters -> Flavin adenine dinucleotide oxidized + IscU with bound [4Fe-4S] cluster  (cytosol)
   Genes: WP_015807390.1

27. ISC [4Fe-4S] Transfer (I4FE4ST)
   4 H+ + IscU with bound [4Fe-4S] cluster -> [4Fe-4S] iron-sulfur cluster + IscU scaffold protein  (cytosol)
   Genes: WP_015807389.1 and WP_015807390.1

28. Lipoate synthase (LIPOS)
   [4Fe-4S] iron-sulfur cluster + 2 S-Adenosyl-L-methionine + H+ + Nicotinamide adenine dinucleotide + Octanoate (protein bound) -> [2Fe-2S] iron-sulfur cluster + 2 5'-Deoxyadenosine + 2 Fe2+ + Lipoate (protein bound) + 2 L-Methionine + Nicotinamide adenine dinucleotide - reduced  (cytosol)
   Genes: WP_012780690.1

29. Biotin synthase (BTS5)
   [2Fe-2S] iron-sulfur cluster + S-Adenosyl-L-methionine + Dethiobiotin -> [2Fe-1S] desulfurated iron-sulfur cluster + Biotin + 5'-Deoxyadenosine + H+ + L-Methionine  (cytosol)
   Genes: WP_015807985.1

30. Biotin synthase (BTS3r), EC 2.8.1.6
   Dethiobiotin + 2 Sulfur <-> Biotin + Hydrogen sulfide  (cytosol)

31. 5'-deoxyadenosine nuclosidase (5DOAN)
   5'-Deoxyadenosine + H2O -> 5'-deoxyribose + Adenine  (cytosol)

32. Ferrochelatase (FCLT), EC 4.99.1.1
   Fe2+ + Protoporphyrin -> 2 H+ + Protoheme  (cytosol)
   Genes: WP_036675219.1

33. Sirohydrochlorin ferrochelatase (SHCHF), EC 4.99.1.4
   Fe2+ + Sirohydrochlorin -> 3 H+ + Siroheme  (cytosol)
   Genes: WP_015808896.1 or WP_015808897.1

34. ISC [2Fe-2S] Transfer (I2FE2ST)
   4 H+ + IscU with bound [2Fe-2S] cluster -> [2Fe-2S] iron-sulfur cluster + IscU scaffold protein  (cytosol)
   Genes: WP_015807389.1 and WP_015807390.1

35. Glutamyl-tRNA synthetase (GLUTRS), EC 6.1.1.24
   ATP + L-Glutamate + TRNA (Glu) -> AMP + L-Glutamyl-tRNA(Glu) + Diphosphate  (cytosol)
   Genes: WP_015810049.1

36. Glutamyl-tRNA reductase (GLUTRR), EC 1.2.1.70
   L-Glutamyl-tRNA(Glu) + H+ + Nicotinamide adenine dinucleotide phosphate - reduced -> L-Glutamate 1-semialdehyde + Nicotinamide adenine dinucleotide phosphate + TRNA (Glu)  (cytosol)
   Genes: WP_015809253.1

37. Glutamate-1-semialdehyde aminotransferase (G1SAT), EC 5.4.3.8
   L-Glutamate 1-semialdehyde <-> 5-Amino-4-oxopentanoate  (cytosol)
   Genes: WP_015809250.1 or WP_015809365.1

38. Porphobilinogen synthase (PPBNGS), EC 4.2.1.24
   2 5-Amino-4-oxopentanoate -> H+ + 2 H2O + Porphobilinogen  (cytosol)
   Genes: WP_015809251.1

39. Hydroxymethylbilane synthase (HMBS), EC 4.3.1.8
   H2O + 4 Porphobilinogen -> Hydroxymethylbilane + 4 Ammonium  (cytosol)
   Genes: WP_036674229.1

40. Uroporphyrinogen-III synthase (UPP3S), EC 4.2.1.75
   Hydroxymethylbilane -> H2O + Uroporphyrinogen III  (cytosol)
   Genes: WP_012780559.1 or WP_015808897.1

41. Uroporphyrinogen methyltransferase (UPP3MT), EC 2.1.1.107
   2 S-Adenosyl-L-methionine + Uroporphyrinogen III -> 2 S-Adenosyl-L-homocysteine + Dihydrosirohydrochlorin + H+  (cytosol)
   Genes: WP_012780591.1 or WP_015808896.1 or WP_015808897.1

42. Sirohydrochlorin dehydrogenase (NAD) (SHCHD2), EC 1.3.1.76
   Dihydrosirohydrochlorin + Nicotinamide adenine dinucleotide -> H+ + Nicotinamide adenine dinucleotide - reduced + Sirohydrochlorin  (cytosol)
   Genes: WP_015808896.1 or WP_015808897.1

43. Uroporphyrinogen decarboxylase (uroporphyrinogen III) (UPPDC1), EC 4.1.1.37
   4 H+ + Uroporphyrinogen III -> 4 CO2 + Coproporphyrinogen III  (cytosol)
   Genes: WP_015809246.1

44. Coproporphyrinogen oxidase (O2 required) (CPPPGO), EC 1.3.3.3
   Coproporphyrinogen III + 2 H+ + O2 -> 2 CO2 + 2 H2O + Protoporphyrinogen IX  (cytosol)
   Genes: WP_012780557.1 or WP_015807979.1

45. Protoporphyrinogen oxidase (aerobic) (PPPGO), EC 1.3.3.4
   1.5 O2 + Protoporphyrinogen IX -> 3 H2O + Protoporphyrin  (cytosol)
   Genes: WP_015807993.1 or WP_015809245.1

46. Oxygen Independent coproporphyrinogen-III oxidase (CPPPGO2), EC 1.3.99.22
   2 S-Adenosyl-L-methionine + Coproporphyrinogen III -> 2 CO2 + 2 5'-Deoxyadenosine + 2 L-Methionine + Protoporphyrinogen IX  (cytosol)
   Genes: WP_015808306.1

47. O-Phospho-4-hydroxy-L-threonine:2-oxoglutarate aminotransferase (OHPBAT), EC 2.6.1.52
   L-Glutamate + 2-Oxo-3-hydroxy-4-phosphobutanoate <-> 2-Oxoglutarate + O-Phospho-4-hydroxy-L-threonine  (cytosol)
   Genes: WP_015807679.1

48. 4-Hydroxy-L-threonine synthase (4HTHRS), EC 4.2.3.1
   H2O + O-Phospho-4-hydroxy-L-threonine -> 4-Hydroxy-L-threonine + Phosphate  (cytosol)
   Genes: WP_015809602.1

49. 4-Hydroxy-L-threonine kinase (4HTHRK), EC 2.7.1
   4-Hydroxy-L-threonine + ATP -> ADP + H+ + O-Phospho-4-hydroxy-L-threonine  (cytosol)

50. 4-amino-2-methyl-5-phosphomethylpyrimidine synthetase (AMPMS)
   5-amino-1-(5-phospho-D-ribosyl)imidazole + H2O -> 4-Amino-2-methyl-5-phosphomethylpyrimidine + 2 Formate + 4 H+  (cytosol)
   Genes: WP_015808282.1

51. Phosphomethylpyrimidine kinase (PMPK), EC 2.7.4.7
   4-Amino-2-methyl-5-phosphomethylpyrimidine + ATP -> 2-Methyl-4-amino-5-hydroxymethylpyrimidine diphosphate + ADP  (cytosol)
   Genes: WP_015808284.1

52. 4-amino-2-methyl-5-phosphomethylpyrimidine synthetase (AMPMS2)
   5-amino-1-(5-phospho-D-ribosyl)imidazole + H2O + Nicotinamide adenine dinucleotide -> 4-Amino-2-methyl-5-phosphomethylpyrimidine + 2 Formate + 3 H+ + Nicotinamide adenine dinucleotide - reduced  (cytosol)
   Genes: WP_015808282.1

53. Aspartate 1-decarboxylase (ASP1DC), EC 4.1.1.15
   L-Aspartate + H+ -> Beta-Alanine + CO2  (cytosol)
   Genes: WP_012780314.1

54. Pantothenate synthase (PANTS), EC 6.3.2.1
   Beta-Alanine + ATP + (R)-Pantoate -> AMP + H+ + (R)-Pantothenate + Diphosphate  (cytosol)
   Genes: WP_012780313.1

55. Pantothenate kinase (PNTK), EC 2.7.1.33
   ATP + (R)-Pantothenate -> D-4'-Phosphopantothenate + ADP + H+  (cytosol)
   Genes: WP_015808724.1 or WP_015809828.1

56. Phosphopantothenate-cysteine ligase (PPNCL2), EC 6.3.2.5
   D-4'-Phosphopantothenate + CTP + L-Cysteine -> N-((R)-4-Phosphopantothenoyl)-L-cysteine + CMP + H+ + Diphosphate  (cytosol)
   Genes: WP_012781305.1

57. Phosphopantothenoylcysteine decarboxylase (PPCDC), EC 4.1.1.36
   N-((R)-4-Phosphopantothenoyl)-L-cysteine + H+ -> CO2 + Pantetheine 4'-phosphate  (cytosol)
   Genes: WP_012781305.1

58. Pantetheine-phosphate adenylyltransferase (PTPATi), EC 2.7.7.3
   ATP + H+ + Pantetheine 4'-phosphate -> Dephospho-CoA + Diphosphate  (cytosol)
   Genes: WP_012781624.1

59. Dephospho-CoA kinase (DPCOAK), EC 2.7.1.24
   ATP + Dephospho-CoA -> ADP + Coenzyme A + H+  (cytosol)
   Genes: WP_012781563.1

60. L-aspartate oxidase (ASPO3)
   L-Aspartate + Ubiquinone-8 -> H+ + Iminoaspartate + Ubiquinol-8  (cytosol)
   Genes: WP_012780192.1

61. Quinolinate synthase (QULNS), EC 2.5.1.72
   Dihydroxyacetone phosphate + Iminoaspartate -> 2 H2O + Phosphate + Quinolinate  (cytosol)
   Genes: WP_012780193.1

62. Nicotinate-nucleotide diphosphorylase (carboxylating) (NNDPR), EC 2.4.2.19
   2 H+ + 5-Phospho-alpha-D-ribose 1-diphosphate + Quinolinate -> CO2 + Nicotinate D-ribonucleotide + Diphosphate  (cytosol)
   Genes: WP_012781360.1

63. L-aspartate oxidase (ASPO4)
   L-Aspartate + Menaquinone 8 -> H+ + Iminoaspartate + Menaquinol 8  (cytosol)
   Genes: WP_012780192.1

64. L-aspartate oxidase (ASPO5), EC 1.5.99
   L-Aspartate + Fumarate -> H+ + Iminoaspartate + Succinate  (cytosol)
   Genes: WP_012780192.1

65. L-aspartate oxidase (ASPO6), EC 1.4.3.16
   L-Aspartate + O2 -> H+ + Hydrogen peroxide + Iminoaspartate  (cytosol)
   Genes: WP_012780192.1

66. Biotin synthase (ala-L producing) (BTS2)
   L-Cysteine + Dethiobiotin -> L-Alanine + Biotin + 2 H+  (cytosol)
   Genes: WP_015807985.1

67. Biotin synthase (BTS4), EC 2.8.1.6
   S-Adenosyl-L-methionine + Dethiobiotin + Sulfur -> Biotin + 5'-Deoxyadenosine + H+ + L-Methionine  (cytosol)
   Genes: WP_015807985.1

68. 3,4-Dihydroxy-2-butanone-4-phosphate synthase (DB4PS), EC 4.1.99.12
   D-Ribulose 5-phosphate -> 3,4-dihydroxy-2-butanone 4-phosphate + Formate + H+  (cytosol)
   Genes: WP_015809361.1

69. Riboflavin synthase (RBFSa), EC 2.5.1.78
   4-(1-D-Ribitylamino)-5-aminouracil + 3,4-dihydroxy-2-butanone 4-phosphate -> 6,7-Dimethyl-8-(1-D-ribityl)lumazine + 2 H2O + Phosphate  (cytosol)

70. Riboflavin synthase (RBFSb), EC 2.5.1.9
   2 6,7-Dimethyl-8-(1-D-ribityl)lumazine -> 4-(1-D-Ribitylamino)-5-aminouracil + Riboflavin  (cytosol)
   Genes: WP_012780704.1

71. Riboflavin kinase (RBFK), EC 2.7.1.26
   ATP + Riboflavin -> ADP + FMN + H+  (cytosol)
   Genes: WP_015809349.1

72. FMN adenylyltransferase (FMNAT), EC 2.7.7.2
   ATP + FMN + H+ -> Flavin adenine dinucleotide oxidized + Diphosphate  (cytosol)
   Genes: WP_015809349.1

73. FMN reductase (FMNRx), EC 1.5.1.42
   FMN + H+ + Nicotinamide adenine dinucleotide - reduced -> Reduced FMN + Nicotinamide adenine dinucleotide  (cytosol)
   Genes: WP_012781378.1 or WP_012781619.1

74. FMN reductase (FMNRx2), EC 1.5.1.39
   FMN + H+ + Nicotinamide adenine dinucleotide phosphate - reduced -> Reduced FMN + Nicotinamide adenine dinucleotide phosphate  (cytosol)
   Genes: WP_012781378.1 or WP_015809333.1

75. 1-hydroxy-2-methyl-2-(E)-butenyl 4-diphosphate reductase (dmpp) (DMPPS), EC 1.17.1.2
   H+ + 1-hydroxy-2-methyl-2-(E)-butenyl 4-diphosphate + Nicotinamide adenine dinucleotide - reduced -> Dimethylallyl diphosphate + H2O + Nicotinamide adenine dinucleotide  (cytosol)
   Genes: WP_012781338.1 or WP_015809418.1

76. Dimethylallyltranstransferase (DMATT), EC 2.5.1.1
   Dimethylallyl diphosphate + Isopentenyl diphosphate -> Geranyl diphosphate + Diphosphate  (cytosol)
   Genes: WP_012780722.1 or WP_015807455.1

77. Geranyltranstransferase (GRTT), EC 2.5.1.10
   Geranyl diphosphate + Isopentenyl diphosphate -> Farnesyl diphosphate + Diphosphate  (cytosol)
   Genes: WP_012780722.1 or WP_015807455.1 or WP_015807910.1

78. Octaprenyl pyrophosphate synthase (OCTDPS), EC 2.5.1.90
   Farnesyl diphosphate + 5 Isopentenyl diphosphate -> All-trans-Octaprenyl diphosphate + 5 Diphosphate  (cytosol)
   Genes: WP_012780722.1

79. 1,4-dihydroxy-2-naphthoate octaprenyltransferase (DHNAOT4), EC 2.5.1.74
   1,4-Dihydroxy-2-naphthoate + H+ + All-trans-Octaprenyl diphosphate -> 2-Demethylmenaquinol 8 + CO2 + Diphosphate  (cytosol)
   Genes: WP_012781141.1 and WP_015808746.1

80. S-adenosylmethione:2-demthylmenaquinole methyltransferase (menaquinone 8) (AMMQLT8), EC 2.1.1.163
   2-Demethylmenaquinol 8 + S-Adenosyl-L-methionine -> S-Adenosyl-L-homocysteine + H+ + Menaquinol 8  (cytosol)
   Genes: WP_012781143.1

81. Undecaprenyl diphosphate synthase (UDCPDPS), EC 2.5.1, 2.5.1.31, 2.5.1.
   Farnesyl diphosphate + 8 Isopentenyl diphosphate -> 8 Diphosphate + Undecaprenyl diphosphate  (cytosol)
   Genes: WP_012781151.1

82. Isopentenyl-diphosphate D-isomerase (IPDDI), EC 5.3.3.2
   Isopentenyl diphosphate <-> Dimethylallyl diphosphate  (cytosol)
   Genes: WP_015808093.1

83. Erythrose 4-phosphate dehydrogenase (E4PD), EC 1.2.1.72
   D-Erythrose 4-phosphate + H2O + Nicotinamide adenine dinucleotide <-> 4-Phospho-D-erythronate + 2 H+ + Nicotinamide adenine dinucleotide - reduced  (cytosol)
   Genes: WP_015809098.1 or WP_015809140.1

84. Erythronate 4-phosphate (4per) dehydrogenase (PERD), EC 1.1.1.290
   4-Phospho-D-erythronate + Nicotinamide adenine dinucleotide <-> H+ + Nicotinamide adenine dinucleotide - reduced + 2-Oxo-3-hydroxy-4-phosphobutanoate  (cytosol)
   Genes: WP_015809611.1

85. GDP diphosphokinase (GDPDPK), EC 2.7.6.5
   ATP + GDP -> AMP + H+ + Guanosine 3',5'-bis(diphosphate)  (cytosol)
   Genes: WP_012781366.1

86. Guanosine-3',5'-bis(diphosphate) 3'-diphosphatase (PPGPPDP), EC 3.1.7.2
   H2O + Guanosine 3',5'-bis(diphosphate) -> GDP + Diphosphate  (cytosol)
   Genes: WP_012781391.1

87. Glutathione oxidoreductase (GTHOr), EC 1.8.1.7
   Oxidized glutathione + H+ + Nicotinamide adenine dinucleotide phosphate - reduced <-> 2 Reduced glutathione + Nicotinamide adenine dinucleotide phosphate  (cytosol)

88. Glutathione hydralase (periplasmic) (GTHRDHpp), EC 3.4.19, 3.4.19.13
   Reduced glutathione + H2O -> Cys-Gly + L-Glutamate  (periplasm)
   Genes: WP_015809531.1

89. GTP cyclohydrolase I (GTPCI), EC 3.5.4.16
   GTP + H2O -> 2-Amino-4-hydroxy-6-(erythro-1,2,3-trihydroxypropyl)dihydropteridine triphosphate + Formate + H+  (cytosol)
   Genes: WP_015809948.1

90. Dihydroneopterin triphosphate pyrophosphatase (DNTPPA), EC 3.6.1.67
   2-Amino-4-hydroxy-6-(erythro-1,2,3-trihydroxypropyl)dihydropteridine triphosphate + H2O -> Dihydroneopterin monophosphate + H+ + Diphosphate  (cytosol)
   Genes: WP_012780398.1 or WP_015807724.1 or WP_015808230.1 or WP_015808298.1

91. Dihydroneopterin monophosphate dephosphorylase (DNMPPA), EC 3.6.1.-
   Dihydroneopterin monophosphate + H2O -> Dihydroneopterin + Phosphate  (cytosol)
   Genes: WP_015807724.1 or WP_015808298.1

92. Dihydroneopterin aldolase reversible (DHNPA2r), EC 4.1.2.25
   Dihydroneopterin <-> 6-hydroxymethyl dihydropterin + Glycolaldehyde  (cytosol)
   Genes: WP_015807947.1

93. 6-hydroxymethyl-dihydropterin pyrophosphokinase (HPPK2), EC 2.7.6.3
   6-hydroxymethyl dihydropterin + ATP -> 6-hydroxymethyl-dihydropterin pyrophosphate + AMP + H+  (cytosol)
   Genes: WP_015808879.1

94. GTP cyclohydrolase II (25drapp) (GTPCII2), EC 3.5.4.25
   GTP + 3 H2O -> 2,5-Diamino-6-(ribosylamino)-4-(3H)-pyrimidinone 5'-phosphate + Formate + 2 H+ + Diphosphate  (cytosol)
   Genes: WP_015809361.1

95. Diaminohydroxyphosphoribosylaminopryrimidine deaminase (25drapp) (DHPPDA2), EC 3.5.4.26
   2,5-Diamino-6-(ribosylamino)-4-(3H)-pyrimidinone 5'-phosphate + H+ + H2O -> 5-Amino-6-(5'-phosphoribosylamino)uracil + Ammonium  (cytosol)
   Genes: WP_015807994.1

96. 5-amino-6-(5-phosphoribosylamino)uracil reductase (APRAUR), EC 1.1.1.193
   5-Amino-6-(5'-phosphoribosylamino)uracil + H+ + Nicotinamide adenine dinucleotide phosphate - reduced -> 5-Amino-6-(5'-phosphoribitylamino)uracil + Nicotinamide adenine dinucleotide phosphate  (cytosol)
   Genes: WP_015807994.1

97. Pyrimidine phosphatase (PMDPHT), EC 3.1.3.-
   5-Amino-6-(5'-phosphoribitylamino)uracil + H2O -> 4-(1-D-Ribitylamino)-5-aminouracil + Phosphate  (cytosol)

98. GTP diphosphokinase (GTPDPK), EC 2.7.6.5
   ATP + GTP -> AMP + Guanosine 3'-diphosphate 5'-triphosphate + H+  (cytosol)
   Genes: WP_012781366.1

99. Guanosine 3'-diphosphate 5'-triphosphate 3'-diphosphatase (GDPTPDP), EC 3.1.7.2
   Guanosine 3'-diphosphate 5'-triphosphate + H2O -> GTP + Diphosphate  (cytosol)
   Genes: WP_012781391.1

100. Guanosine-5'-triphosphate,3'-diphosphate diphosphatase (GTPDPDP), EC 3.6.1.40
   Guanosine 3'-diphosphate 5'-triphosphate + H2O -> H+ + Phosphate + Guanosine 3',5'-bis(diphosphate)  (cytosol)
   Genes: WP_015809014.1

101. Hydroxymethylpyrimidine kinase (ATP) (HMPK1), EC 2.7.1.49
   4-Amino-5-hydroxymethyl-2-methylpyrimidine + ATP -> 4-Amino-2-methyl-5-phosphomethylpyrimidine + ADP + H+  (cytosol)
   Genes: WP_015808284.1

102. 1-hydroxy-2-methyl-2-(E)-butenyl 4-diphosphate reductase (ipdp) (IPDPS), EC 1.17.1.2
   H+ + 1-hydroxy-2-methyl-2-(E)-butenyl 4-diphosphate + Nicotinamide adenine dinucleotide - reduced -> H2O + Isopentenyl diphosphate + Nicotinamide adenine dinucleotide  (cytosol)
   Genes: WP_012781338.1 or WP_015809418.1

103. Lipoyl(octanoyl) transferase (LIPOCT)
   H+ + Octanoyl-ACP (n-C8:0ACP) -> Acyl carrier protein + Octanoate (protein bound)  (cytosol)
   Genes: WP_012780408.1

104. 3-methyl-2-oxobutanoate hydroxymethyltransferase (MOHMT), EC 2.1.2.11
   3-Methyl-2-oxobutanoate + H2O + 5,10-Methylenetetrahydrofolate -> 2-Dehydropantoate + 5,6,7,8-Tetrahydrofolate  (cytosol)
   Genes: WP_012780874.1

105. 2-dehydropantoate 2-reductase (DPR), EC 1.1.1.169
   2-Dehydropantoate + H+ + Nicotinamide adenine dinucleotide phosphate - reduced -> Nicotinamide adenine dinucleotide phosphate + (R)-Pantoate  (cytosol)
   Genes: WP_015809225.1

106. NAD diphosphatase (NADDP), EC 3.6.1.9
   H2O + Nicotinamide adenine dinucleotide -> AMP + 2 H+ + NMN  (cytosol)
   Genes: WP_015809121.1

107. Nicotinamide-nucleotide adenylyltransferase (NMNAT), EC 2.7.7.18
   ATP + H+ + NMN -> Nicotinamide adenine dinucleotide + Diphosphate  (cytosol)
   Genes: WP_012780300.1 or WP_015809996.1

108. NAD kinase (NADK), EC 2.7.1.23
   ATP + Nicotinamide adenine dinucleotide -> ADP + H+ + Nicotinamide adenine dinucleotide phosphate  (cytosol)
   Genes: WP_012781149.1

109. NAD synthase (nh3) (NADS1), EC 6.3.1.5
   ATP + Deamino-NAD+ + Ammonium -> AMP + H+ + Nicotinamide adenine dinucleotide + Diphosphate  (cytosol)
   Genes: WP_015808001.1

110. Ribosylnicotinamide kinase (RNMK), EC 2.7.1.22
   ATP + N Ribosylnicotinamide C11H15N2O5 -> ADP + H+ + NMN  (cytosol)
   Genes: WP_015807609.1

111. Tyrosine lyase (TYRL), EC 4.1.99.19
   S-Adenosyl-L-methionine + Nicotinamide adenine dinucleotide phosphate - reduced + L-Tyrosine -> P-Cresol + 5'-Deoxyadenosine + Dehydroglycine + H+ + L-Methionine + Nicotinamide adenine dinucleotide phosphate  (cytosol)
   Genes: WP_015808286.1

Genes: WP_015809602.1, WP_015807667.1, WP_012781363.1, WP_086003150.1, WP_015809659.1, WP_012781143.1, WP_015808282.1, WP_015807994.1, WP_012780314.1, WP_012780192.1, WP_015807985.1, WP_012781582.1, WP_012780557.1, WP_015807979.1, WP_015808306.1, WP_015809361.1, WP_012780845.1, WP_012781579.1, WP_012781328.1, WP_012781141.1, WP_015808746.1, WP_015807947.1, WP_015809463.1, WP_012780722.1, WP_015807455.1, WP_012781338.1, WP_015809418.1, WP_015807724.1, WP_015808298.1, WP_012780398.1, WP_015808230.1, WP_012781563.1, WP_015809225.1, WP_015808981.1, WP_015809660.1, WP_015809098.1, WP_015809140.1, WP_036675219.1, WP_015809349.1, WP_012781378.1, WP_012781619.1, WP_015809333.1, WP_015809250.1, WP_015809365.1, WP_012781366.1, WP_012781391.1, WP_015809253.1, WP_015810049.1, WP_015807910.1, WP_015809531.1, WP_015809948.1, WP_015809014.1, WP_036674229.1, WP_015808284.1, WP_015808879.1, WP_012780268.1, WP_015807390.1, WP_015807391.1, WP_015807389.1, WP_012781571.1, WP_015808093.1, WP_012780408.1, WP_012780690.1, WP_015809859.1, WP_015808389.1, WP_012780874.1, WP_015809121.1, WP_012781149.1, WP_015808001.1, WP_012780300.1, WP_015809996.1, WP_012781360.1, WP_015807679.1, WP_012780313.1, WP_015807717.1, WP_012780700.1, WP_015809613.1, WP_015809477.1, WP_015809611.1, WP_015808724.1, WP_015809828.1, WP_015809251.1, WP_012781305.1, WP_015807993.1, WP_015809245.1, WP_012781624.1, WP_012780193.1, WP_012780704.1, WP_015807609.1, WP_015808896.1, WP_015808897.1, WP_012780194.1, WP_012780298.1, WP_015808285.1, WP_015808286.1, WP_012781151.1, WP_012780591.1, WP_012780559.1, WP_015809246.1